Cysteine biosynthesis in Desulfofustis limnaeus PPLL

Genome GCF_023169885.1 (Thermodesulfobacteriota); 5 of 8 orthologous groups present.

- MET3, Sulfate adenylyltransferase small subunit (COG2046; EC 2.7.7.4): DPPLL_RS05575 (WP_284153823.1, 568 aa), DPPLL_RS06375 (WP_284153977.1, 425 aa)
  sulfate + ATP + H(+) = adenosine 5'-phosphosulfate + diphosphate
- CysC, Adenylylsulfate kinase (COG0529; EC 2.7.1.25): DPPLL_RS05575 (WP_284153823.1, 568 aa)
  adenosine 5'-phosphosulfate + ATP = 3'-phosphoadenylyl sulfate + ADP + H(+)
- CysI, Sulfite reductase beta subunit (hemoprotein) (COG0155; EC 1.8.1.2): DPPLL_RS02860 (WP_284153299.1, 202 aa)
  hydrogen sulfide + 3 NADP(+) + 3 H2O = sulfite + 3 NADPH + 4 H(+)
- CysE, Serine acetyltransferase (COG1045; EC 2.3.1.30): DPPLL_RS04590 (WP_284153632.1, 341 aa), DPPLL_RS09905 (WP_284151032.1, 190 aa)
  L-serine + acetyl-CoA = O-acetyl-L-serine + CoA
- CysK, Cysteine synthase (COG0031; EC 2.5.1.47): DPPLL_RS04585 (WP_284153631.1, 307 aa), DPPLL_RS14090 (WP_284151821.1, 779 aa)
  O-acetyl-L-serine + hydrogen sulfide = L-cysteine + acetate
Not found in this genome: CysN (COG2895), CysH (COG0175), CysJ (COG0369)
